Glycogen biosynthesis in Acetitomaculum ruminis DSM 5522

Class: Glycan biosynthesis. Proteins placed by automatic annotation (unreviewed entries).

Member: glucose-1-phosphate adenylyltransferase (EC 2.7.7.27). Genes: glgC (SAMN05216249_10585, A0A1I0WYL7)
  alpha-D-glucose 1-phosphate + ATP + H(+) = ADP-alpha-D-glucose + diphosphate [RHEA:12120]
Member: starch synthase (EC 2.4.1.21). Genes: glgA (SAMN05216249_102173, A0A1I0VT04)
  [(1->4)-alpha-D-glucosyl](n) + ADP-alpha-D-glucose = [(1->4)-alpha-D-glucosyl](n+1) + ADP + H(+) [RHEA:18189]
Other members. Genes: glgB (SAMN05216249_10914, A0A1I0YA54)
